MapMan bin: Amino acid metabolism > degradation > methionine
Species: Erigeron canadensis
Database: MapMan bin assignment (PLAZA 5.0)
Identifier: 4.2.9
Parent bin: Amino acid metabolism > degradation
Child terms with annotated genes: Amino acid metabolism > degradation > methionine > methionine gamma-lyase (1)

Amino acid metabolism > degradation > methionine > methionine gamma-lyase (1):
ECA246G1551
